16bestgem Ectocarpus fasciculatus MALE: ABH and Lewis epitopes biosynthesis from type 1 precursor disaccharide
Organism: Ectocarpus fasciculatus
6 reactions and 2 genes.

1. (Lea)-dependent (alpha-3/4)-fucosyltransferase (2.4.1.65-RXN)
   GDP-β-L-fucose + a type 1 histo-blood group antigen precursor disaccharide => a Lewis a epitope + GDP + H+  (cytosol)
   Genes: E_fasciculatus_M_contig136_3040_1

2. RXN-18234
   GDP-β-L-fucose + a type 1 histo-blood group antigen precursor disaccharide => H+ + an H type 1 histo-blood group antigen + GDP  (cytosol)
   Genes: E_fasciculatus_M_contig42_12838_1

3. RXN-18252
   GDP-β-L-fucose + an H type 1 histo-blood group antigen => a Lewis b epitope + GDP + H+  (cytosol)
   Genes: E_fasciculatus_M_contig136_3040_1

4. RXN-18246
   GDP-β-L-fucose + a B type 1 histo-blood group antigen => a B (Lewis b) histo-blood group epitope + GDP + H+  (cytosol)
   Genes: E_fasciculatus_M_contig136_3040_1

5. RXN-18247
   GDP-β-L-fucose + an A type 1 histo-blood group antigen => an N-acetyl-α-D-galactosaminyl-(1,3)[α-L-fucosyl-(1,2)]-β-D-galactosyl-(1,3)-[α-L-fucosyl-(1,4)]-N-acetyl-β-D-glucosamine-(1→protein] + GDP + H+  (cytosol)
   Genes: E_fasciculatus_M_contig136_3040_1

6. RXN-18257
   GDP-β-L-fucose + an N-acetyl-α-neuraminyl-(2→3)-β-D-galactosyl-(1→3)-N-acetyl-β-D-glucosaminyl-R => a sialyl-Lewis a epitope + H+ + GDP  (cytosol)
   Genes: E_fasciculatus_M_contig136_3040_1